Fatty acid biosynthesis in Danio rerio
Subsystem of Zebrafish-GEM, a genome-scale metabolic model of Danio rerio, version 2.1.0. It holds 73 reactions and 24 genes.

- H+ + linolenoyl-CoA + NADH + O2 -> (6Z,9Z,12Z,15Z)-octadecatetraenoyl-CoA + 2 H2O + NAD+ in the cytosol. fatty acyl-CoA desaturase (N-C18:2CoA -> N-C18:3CoA) (EC 1.14.19.1), encoded by fads2.
- (6Z,9Z,12Z,15Z)-octadecatetraenoyl-CoA + 5 H+ + malonyl-CoA + 4 NADPH + O2 -> (8Z,11Z,14Z,17Z)-eicosatetraenoyl-CoA + CO2 + CoA + 3 H2O + 4 NADP+ in the cytosol. fatty-acyl-CoA elongation (N-C20:4CoA) (EC 2.3.1.86), encoded by elovl5 or elovl4a or elovl6 or elovl2. PMID 11138005, 15189125.
- H+ + linoleoyl-CoA + NADH + O2 -> gamma-linolenoyl-CoA + 2 H2O + NAD+ in the cytosol. fatty acyl-CoA desaturase (N-C18:2CoA -> N-C18:3CoA) (EC 1.14.19.3), encoded by fads2.
- gamma-linolenoyl-CoA + 5 H+ + malonyl-CoA + 4 NADPH + O2 -> CO2 + CoA + dihomo-gamma-linolenoyl-CoA + 3 H2O + 4 NADP+ in the cytosol. fatty-acyl-CoA elongation (N-C18:3CoA) (EC 2.3.1.86), encoded by elovl5 or elovl4a or elovl6 or elovl2. PMID 11138005, 15189125.
- (7Z,10Z,13Z,16Z)-docosatetraenoyl-CoA + H+ + NADH + O2 -> (4Z,7Z,10Z,13Z,16Z)-docosapentaenoyl-CoA + 2 H2O + NAD+ in the peroxisome. fatty acyl-CoA desaturase (N-C22:4CoA -> N-C22:5CoA) (EC 1.14.19.1), no gene assigned.
- (7Z,10Z,13Z,16Z,19Z)-docosapentaenoyl-CoA + H+ + NADH + O2 -> (4Z,7Z,10Z,13Z,16Z,19Z)-docosahexaenoyl-CoA + 2 H2O + NAD+ in the peroxisome. fatty acyl-CoA desaturase (N-C22:5CoA -> N-C22:6CoA) (EC 1.14.19.1), no gene assigned.
- H2O + palmitoyl-CoA -> CoA + H+ + palmitate in the peroxisome. palmitoyl-CoA hydrolase (EC 3.1.2.2, 3.1.2.22), encoded by acot7 or acot20 or acot21 or acot22 or ppt1 or ppt2b. PMID 10092594, 6151837.
- arachidonoyl-CoA + 5 H+ + malonyl-CoA + 4 NADPH + O2 -> (7Z,10Z,13Z,16Z)-docosatetraenoyl-CoA + CO2 + CoA + 3 H2O + 4 NADP+ in the cytosol. fatty-acyl-CoA elongation (N-C20:4CoA) (EC 2.3.1.86), encoded by elovl5 or elovl4a or elovl6 or elovl2. PMID 11138005, 15189125.
- (5Z,8Z,11Z,14Z,17Z)-eicosapentaenoyl-CoA + 5 H+ + malonyl-CoA + 4 NADPH + O2 -> (7Z,10Z,13Z,16Z,19Z)-docosapentaenoyl-CoA + CO2 + CoA + 3 H2O + 4 NADP+ in the cytosol. fatty-acyl-CoA elongation (N-C20:5CoA) (EC 2.3.1.86), encoded by elovl5 or elovl4a or elovl6 or elovl2. PMID 11138005, 15189125.
- acetyl-CoA + 9 H+ + 3 malonyl-CoA + 6 NADPH -> 3 CO2 + 3 CoA + 3 H2O + 6 NADP+ + octanoyl-CoA in the cytosol. fatty acyl-CoA synthase (N-C8:0CoA), lumped reaction (EC 2.3.1.86), encoded by fasn. PMID 11756679, 15507492, 2669958.
- 3 H+ + malonyl-CoA + 2 NADPH + octanoyl-CoA -> CO2 + CoA + decanoyl-CoA + H2O + 2 NADP+ in the cytosol. fatty acyl-CoA synthase (N-C10:0CoA) (EC 2.3.1.86), no gene assigned. PMID 11756679, 15507492, 2669958.
- decanoyl-CoA + 3 H+ + malonyl-CoA + 2 NADPH -> CO2 + CoA + H2O + lauroyl-CoA + 2 NADP+ in the cytosol. fatty-acyl-CoA synthase (N-C12:0CoA) (EC 2.3.1.86), no gene assigned. PMID 11756679, 15507492.
- 3 H+ + lauroyl-CoA + malonyl-CoA + 2 NADPH -> CO2 + CoA + H2O + myristoyl-CoA + 2 NADP+ in the cytosol. fatty-acyl-CoA synthase (N-C14:0CoA) (EC 2.3.1.86), no gene assigned. PMID 11756679, 15507492, 2669958.
- 3 H+ + malonyl-CoA + myristoyl-CoA + 2 NADPH -> CO2 + CoA + H2O + 2 NADP+ + palmitoyl-CoA in the cytosol. fatty-acyl-CoA synthase (N-C16:0CoA) (EC 2.3.1.86), no gene assigned. PMID 11756679, 15507492, 2669958.
- H+ + NADH + O2 + palmitoyl-CoA -> 2 H2O + NAD+ + palmitoleoyl-CoA in the cytosol. palmitoyl-CoA desaturase (N-C16:0CoA -> N-C16:1CoA) (EC 1.14.19.1), encoded by scd or scdb. PMID 14967823.
- H+ + malonyl-CoA + palmitoleoyl-CoA -> CO2 + CoA + 3-oxo-cis-9-octadecenoyl-CoA in the cytosol. acetyl-CoA C-acyltransferase (malonyl-CoA) (EC 2.3.1.16), encoded by elovl5 or elovl4a or elovl6 or elovl2. PMID 10970790.
- H+ + NADPH + 3-oxo-cis-9-octadecenoyl-CoA <-> NADP+ + 3(S)-hydroxy-cis-9-octadecenoyl-CoA in the cytosol. acetyl-CoA C-acyltransferase (3-oxo-cis-9-octadecenoyl-CoA) (EC 2.3.1.16), no gene assigned. PMID 10970790.
- 3(S)-hydroxy-cis-9-octadecenoyl-CoA <-> H2O + trans,cis-2,9-octadecadienoyl-CoA in the cytosol. enoyl-CoA hydratase (3(S)-hydroxy-cis-9-octadecenoyl-CoA) (EC 4.2.1.17), no gene assigned. PMID 10970790, 11567032, 2114179.
- H+ + NADPH + trans,cis-2,9-octadecadienoyl-CoA <-> NADP+ + oleoyl-CoA in the cytosol. alpha-methylacyl-CoA racemase (trans,cis-2,9-octadecadienoyl-CoA) (EC 5.1.99.4), no gene assigned. PMID 10970790.
- H+ + NADH + O2 + oleoyl-CoA -> (6Z,9Z)-octadecadienoyl-CoA + 2 H2O + NAD+ in the cytosol. fatty acyl-CoA desaturase (N-C18:1CoA -> N-C18:2CoA) (EC 1.14.19.3), encoded by fads2.
- 3 H+ + malonyl-CoA + 2 NADPH + palmitoyl-CoA -> CO2 + CoA + H2O + 2 NADP+ + stearoyl-CoA in the cytosol. fatty-acyl-CoA synthase (N-C18:0CoA) (EC 2.3.1.86), no gene assigned. PMID 11756679, 15507492, 2669958.
- H+ + NADH + O2 + stearoyl-CoA -> 2 H2O + NAD+ + oleoyl-CoA in the cytosol. stearoyl-CoA desaturase (N-C18:0CoA -> N-C18:1CoA) (EC 1.14.19.1), encoded by scd or scdb. PMID 14967823.
- H+ + NADH + O2 + stearoyl-CoA -> 2 H2O + NAD+ + 11-octadecenoyl-CoA in the cytosol. stearoyl-CoA desaturase (N-C18:0CoA -> N-C18:1CoA) (EC 1.14.19.1), encoded by scd or scdb. PMID 14967823.
- H+ + NADH + O2 + 11-octadecenoyl-CoA -> (6Z,9Z)-octadecadienoyl-CoA + 2 H2O + NAD+ in the cytosol. fatty acyl-CoA desaturase (N-C18:1CoA -> N-C18:2CoA) (EC 1.14.19.1), encoded by fads2.
- H+ + NADH + O2 + stearoyl-CoA -> (2E)-octadecenoyl-CoA + 2 H2O + NAD+ in the cytosol. stearoyl-CoA desaturase (N-C18:0CoA -> N-C18:1CoA) (EC 1.14.19.1), encoded by scd or scdb. PMID 14967823.
- (2E)-octadecenoyl-CoA + H+ + NADH + O2 -> (6Z,9Z)-octadecadienoyl-CoA + 2 H2O + NAD+ in the cytosol. fatty acyl-CoA desaturase (N-C18:1CoA -> N-C18:2CoA) (EC 1.14.19.3), encoded by fads2.
- H+ + myristoyl-CoA + NADH + O2 -> 2 H2O + NAD+ + tetradecenoyl-CoA (N-C14:1) in the cytosol. Desaturation of Myristic Acid to 9-Tetradecenoic Acid (EC 1.14.19.1), encoded by fads2.
- acetyl-CoA + 20 H+ + 7 malonyl-CoA + 14 NADPH -> 7 CO2 + 8 CoA + 6 H2O + 14 NADP+ + palmitate in the cytosol. B-Ketoacyl Synthetase (Palmitate, N-C16:0) (EC 2.3.1.85), no gene assigned. PMID 11756679, 15507492, 2669958.
- 3 H+ + malonyl-CoA + 2 NADPH + palmitate -> CO2 + CoA + H2O + 2 NADP+ + stearate in the cytosol. Fas180 (EC 2.7.1.91), no gene assigned. PMID 22041191.
- dodecanoyl-[ACP] + H2O -> [ACP] + H+ + lauric acid in the cytosol. dodecanoyl-[acyl-carrier-protein] hydrolase (EC 3.1.2.14, 3.1.2.21), encoded by olah or fasn.
- [ACP] + acetyl-CoA -> acetyl-[ACP] + CoA in the cytosol. acetyl-CoA:[acyl-carrier-protein] S-acetyltransferase (EC 2.3.1.85), encoded by fasn. PMID 11750882, 4452359, 6137188, 7567999, 7834997, 8962082.
- [ACP] + malonyl-CoA -> CoA + malonyl-[ACP] in the cytosol. Malonyl-CoA:[acyl-carrier-protein] S-malonyltransferase (EC 2.3.1.85, 2.3.1.39), encoded by mcat or fasn. PMID 11750882, 12882974, 4452359, 6137188, 7567999, 7834997, 8962082.
- H+ + hexadecanoyl-[ACP] + malonyl-[ACP] -> [ACP] + CO2 + 3-Oxostearoyl-ACP in the cytosol. 3-Oxoacyl-Acp Synthase, Mitochondrial Polyunsaturated Fatty Acid Biosynthesis (EC 2.3.1.85), encoded by oxsm. PMID 11750882, 4452359, 6137188, 7567999, 7834997, 8962082.
- H+ + NADPH + 3-Oxostearoyl-ACP -> NADP+ + 3-Hydroxystearoyl-ACP in the cytosol. Fatty Acid Synthase Polyunsaturated Fatty Acid Biosynthesis (EC 2.3.1.85), encoded by fasn. PMID 11750882, 4452359, 6137188, 7567999, 7834997, 8962082.
- 3-Hydroxystearoyl-ACP -> H2O + (2E)-Octadecenoyl-ACP in the cytosol. Fatty Acid Synthase Polyunsaturated Fatty Acid Biosynthesis (EC 2.3.1.85), encoded by fasn. PMID 7567999.
- H+ + NADPH + (2E)-Octadecenoyl-ACP -> NADP+ + Stearoyl-ACP in the cytosol. Fatty Acid Synthase Polyunsaturated Fatty Acid Biosynthesis (EC 2.3.1.85), encoded by fasn. PMID 7567999.
- H2O + Stearoyl-ACP -> [ACP] + H+ + stearate in the cytosol. Oleoyl-Acp Hydrolase (EC 2.3.1.85), encoded by olah. PMID 7567999.
- H2O + tetradecanoyl-[ACP] -> [ACP] + H+ + myristic acid in the cytosol. tetradecanoyl-[acyl-carrier protein] hydrolase (EC 3.1.2.14, 2.3.1.85), encoded by olah or fasn.
- H2O + hexadecanoyl-[ACP] -> [ACP] + H+ + palmitate in the cytosol. hexadecanoyl-[acyl-carrier protein] hydrolase (EC 3.1.2.14, 2.3.1.85), encoded by olah or fasn. PMID 7567999.
- H2O + tridecanoyl-[ACP] -> [ACP] + H+ + tridecylic acid in the cytosol. oleoyl-[acyl-carrier-protein] hydrolase (tridecanoyl-[ACP]) (EC 3.1.2.14, 2.3.1.85), encoded by olah or fasn.
- H2O + pentadecanoyl-[ACP] -> [ACP] + H+ + pentadecylic acid in the cytosol. oleoyl-[acyl-carrier-protein] hydrolase (pentadecanoyl-[ACP]) (EC 3.1.2.14, 2.3.1.85), encoded by olah or fasn.
- H2O + heptadecanoyl-[ACP] -> [ACP] + H+ + margaric acid in the cytosol. oleoyl-[acyl-carrier-protein] hydrolase (heptadecanoyl-[ACP]) (EC 3.1.2.14, 2.3.1.85), encoded by olah or fasn.
- H2O + stearoyl-CoA <-> CoA + H+ + stearate in the mitochondria. palmitoyl-CoA hydrolase (EC 3.1.2.2), encoded by acot7 or acot20 or acot21 or acot22 or them4. PMID 10092594, 10578051, 16103133, 16940157, 9153233.
- H2O + stearoyl-CoA <-> CoA + H+ + stearate in the peroxisome. palmitoyl-CoA hydrolase (EC 3.1.2.2), encoded by acot8 or acot20 or acot21 or acot22. PMID 10092594, 10578051, 16103133, 16940157, 9153233.
- eicosanoyl-CoA + H+ + malonyl-CoA -> 3-oxodocosanoyl-CoA + CO2 + CoA in the extracellular. lysyl oxidase like (eicosanoyl-CoA) (EC 1.4.3.13), encoded by loxl2a or loxl2b. PMID 10479480.
- (2E)-docosenoyl-CoA + H+ + NADPH <-> docosanoyl-CoA + NADP+ in the nucleus. (2E)-docosenoyl-CoA reduction, no gene assigned. PMID 10479480.
- docosanoyl-CoA + H+ + malonyl-CoA -> 3-oxotetracosanoyl-CoA + CO2 + CoA in the nucleus. HIRA interacting protein (docosanoyl-CoA), encoded by hirip3. PMID 10479480.
- eicosanoyl-CoA + H2O <-> CoA + eicosanoate + H+ in the mitochondria. palmitoyl-CoA hydrolase (EC 3.1.2.2), encoded by acot7 or acot20 or acot21 or acot22. PMID 10092594, 10578051, 16103133, 16940157, 9153233.
- eicosanoyl-CoA + H2O <-> CoA + eicosanoate + H+ in the peroxisome. palmitoyl-CoA hydrolase (EC 3.1.2.2), encoded by acot8 or acot20 or acot21 or acot22. PMID 10092594, 10578051, 16103133, 16940157, 9153233.
- docosanoyl-CoA + H2O <-> behenic acid + CoA + H+ in the mitochondria. palmitoyl-CoA hydrolase (EC 3.1.2.2), encoded by acot7 or acot20 or acot21 or acot22. PMID 10092594, 10578051, 16103133, 16940157, 9153233.
- docosanoyl-CoA + H2O <-> behenic acid + CoA + H+ in the peroxisome. palmitoyl-CoA hydrolase (EC 3.1.2.2), encoded by acot8 or acot20 or acot21 or acot22. PMID 10092594, 10578051, 16103133, 16940157, 9153233.
- H2O + tetracosanoyl-CoA <-> CoA + H+ + lignocerate in the mitochondria. palmitoyl-CoA hydrolase (EC 3.1.2.2), encoded by acot7 or acot20 or acot21 or acot22. PMID 10092594, 10578051, 16103133, 16940157, 9153233.
- H2O + tetracosanoyl-CoA <-> CoA + H+ + lignocerate in the peroxisome. palmitoyl-CoA hydrolase (EC 3.1.2.2), encoded by acot8 or acot20 or acot21 or acot22. PMID 10092594, 10578051, 16103133, 16940157, 9153233.
- H+ + malonyl-CoA + palmitoyl-CoA -> 3-oxooctadecanoyl-CoA + CO2 + CoA in the endoplasmic reticulum. very-long-chain 3-oxoacyl-CoA synthase (malonyl-CoA) (EC 2.3.1.199), encoded by elovl5 or elovl1b or elovl6 or elovl2. PMID 10479480.
- 3-oxooctadecanoyl-CoA + H+ + NADPH <-> 3-hydroxyoctadecanoyl-CoA + NADP+ in the endoplasmic reticulum. ELOVL fatty acid elongase (3-oxooctadecanoyl-CoA) (EC 2.7.4.9), encoded by elovl1b. PMID 10479480.
- 3-hydroxyoctadecanoyl-CoA <-> (2E)-octadecenoyl-CoA + H2O in the nucleus. HIRA interacting protein (3-hydroxyoctadecanoyl-CoA) (EC 2.7.4.9), encoded by hirip3. PMID 10479480.
- (2E)-octadecenoyl-CoA + H+ + NADPH <-> NADP+ + stearoyl-CoA in the nucleus. anaphase promoting complex ((2E)-octadecenoyl-CoA) (EC 2.7.4.6), encoded by anapc11. PMID 10479480.
- H+ + malonyl-CoA + palmitoleoyl-CoA -> CO2 + CoA + 3-oxo-cis-9-octadecenoyl-CoA in the endoplasmic reticulum. acetyl-CoA C-acyltransferase (malonyl-CoA) (EC 2.3.1.16), encoded by elovl5 or elovl1b or elovl6 or elovl2. PMID 10970790.
- H+ + NADPH + 3-oxo-cis-9-octadecenoyl-CoA <-> NADP+ + 3(S)-hydroxy-cis-9-octadecenoyl-CoA in the endoplasmic reticulum. ELOVL fatty acid elongase (3-oxo-cis-9-octadecenoyl-CoA) (EC 4.2.1.17), encoded by elovl1b. PMID 10970790.
- 3(S)-hydroxy-cis-9-octadecenoyl-CoA <-> H2O + trans,cis-2,9-octadecadienoyl-CoA in the endoplasmic reticulum. ELOVL fatty acid elongase (3(S)-hydroxy-cis-9-octadecenoyl-CoA) (EC 4.2.1.17), encoded by elovl1b. PMID 10970790, 11567032, 2114179.
- H+ + NADPH + trans,cis-2,9-octadecadienoyl-CoA <-> NADP+ + oleoyl-CoA in the endoplasmic reticulum. ELOVL fatty acid elongase (trans,cis-2,9-octadecadienoyl-CoA) (EC 2.3.1.199), encoded by elovl1b. PMID 10970790.
- H+ + malonyl-CoA + oleoyl-CoA -> 3-oxo-11-cis-eicosenoyl-CoA + CO2 + CoA in the endoplasmic reticulum. ELOVL fatty acid elongase (malonyl-CoA) (EC 2.3.1.199), encoded by elovl5 or elovl1b or elovl6 or elovl2. PMID 10970790.
- 3-oxo-11-cis-eicosenoyl-CoA + H+ + NADPH <-> 3(S)-hydroxy-11-cis-eicosenoyl-CoA + NADP+ in the endoplasmic reticulum. ELOVL fatty acid elongase (3-oxo-11-cis-eicosenoyl-CoA) (EC 2.3.1.199), encoded by elovl1b. PMID 10970790.
- 3(S)-hydroxy-11-cis-eicosenoyl-CoA <-> H2O + trans,cis-2,11-eicosadienoyl-CoA in the endoplasmic reticulum. ELOVL fatty acid elongase (3(S)-hydroxy-11-cis-eicosenoyl-CoA) (EC 2.3.1.199), encoded by elovl1b. PMID 10970790.
- H+ + NADPH + trans,cis-2,11-eicosadienoyl-CoA <-> (11Z)-eicosenoyl-CoA + NADP+ in the endoplasmic reticulum. ELOVL fatty acid elongase (trans,cis-2,11-eicosadienoyl-CoA) (EC 2.3.1.199), encoded by elovl1b. PMID 10970790.
- (11Z)-eicosenoyl-CoA + H+ + malonyl-CoA -> 3-oxo-13cis-docosenoyl-CoA + CO2 + CoA in the endoplasmic reticulum. ELOVL fatty acid elongase ((11Z)-eicosenoyl-CoA) (EC 2.3.1.199), encoded by elovl5 or elovl1b or elovl6 or elovl2. PMID 10970790.
- 3-oxo-13cis-docosenoyl-CoA + H+ + NADPH <-> 3(S)-hydroxy-13-cis-docosenoyl-CoA + NADP+ in the endoplasmic reticulum. ELOVL fatty acid elongase (3-oxo-13cis-docosenoyl-CoA) (EC 2.3.1.199), encoded by elovl1b. PMID 10970790.
- 3(S)-hydroxy-13-cis-docosenoyl-CoA <-> H2O + trans,cis-2,13-docosadienoyl-CoA in the endoplasmic reticulum. ELOVL fatty acid elongase (3(S)-hydroxy-13-cis-docosenoyl-CoA) (EC 2.3.1.199), encoded by elovl1b. PMID 10970790.
- H+ + NADPH + trans,cis-2,13-docosadienoyl-CoA <-> (13Z)-docosenoyl-CoA + NADP+ in the endoplasmic reticulum. ELOVL fatty acid elongase (trans,cis-2,13-docosadienoyl-CoA) (EC 2.3.1.199), encoded by elovl1b. PMID 10970790.
- (13Z)-docosenoyl-CoA + H+ + malonyl-CoA -> 3-oxo-cis-15-tetracosaenoyl-CoA + CO2 + CoA in the endoplasmic reticulum. ELOVL fatty acid elongase ((13Z)-docosenoyl-CoA) (EC 2.3.1.199), encoded by elovl5 or elovl1b or elovl6 or elovl2. PMID 10970790.
- 3-oxo-cis-15-tetracosaenoyl-CoA + H+ + NADPH <-> 3(S)-hydroxy-cis-15-tetracosaenoyl-CoA + NADP+ in the endoplasmic reticulum. ELOVL fatty acid elongase (3-oxo-cis-15-tetracosaenoyl-CoA) (EC 1.1.1.35), encoded by elovl1b. PMID 10970790.
- 3(S)-hydroxy-cis-15-tetracosaenoyl-CoA <-> H2O + trans,cis-2,15-tetracosadienoyl-CoA in the endoplasmic reticulum. ELOVL fatty acid elongase (3(S)-hydroxy-cis-15-tetracosaenoyl-CoA) (EC 1.1.1.35), encoded by elovl1b. PMID 10970790.
- H+ + NADPH + trans,cis-2,15-tetracosadienoyl-CoA <-> (15Z)-tetracosenoyl-CoA + NADP+ in the endoplasmic reticulum. ELOVL fatty acid elongase (trans,cis-2,15-tetracosadienoyl-CoA) (EC 2.3.1.199), encoded by elovl1b. PMID 10970790.

Genes: scd, scdb, fads2, acot7, acot20, acot21, acot22, ppt1, ppt2b, elovl5, elovl4a, elovl6, elovl2, fasn, mcat, olah, oxsm, them4, acot8, loxl2a, loxl2b, hirip3, elovl1b, anapc11